Amino acids and related molecules in Streptomyces catenulae NRRL B 2342
Subsystem of EMBL GEMs Streptomyces catenulae NRRL B 2342, a genome-scale metabolic model of Streptomyces catenulae NRRL B 2342. It holds 9 reactions and 6 genes.
The model file names no subsystems; reactions are grouped by the subsystem or pathway that their identifiers have in BiGG, VMH, KEGG or MetaCyc, so a group may be only a fragment of its pathway.

1. D alanyl aminopeptidase, EC 3.4.13.22
   D-Alanyl-D-alanine + H2O -> 2 D-Alanine  (extracellular space)
   Genes: WP_030280467.1

2. Dihydroxy acid dehydratase  2 3 dihydroxy 3 methylpentanoate
   (R)-2,3-Dihydroxy-3-methylpentanoate -> H2O + R 2 Oxo 3 methylpentanoate  (cytosol)

3. Isoleucine dehydrogenase, EC 1.4.1.20, 1.4.1.9
   H2O + L-Isoleucine + NAD+ <-> H+ + NADH + Ammonium + R 2 Oxo 3 methylpentanoate  (cytosol)
   Genes: WP_030284302.1

4. Gamma glutamyltransferase, EC 3.4.19, 3.4.19.13
   Reduced glutathione + H2O <-> Cys-Gly + L-Glutamate  (extracellular space)
   Genes: WP_030280345.1

5. Imidazolonepropionase, EC 3.5.2, 3.5.2.7
   H2O + 4-Imidazolone-5-propanoate -> N-Formimidoyl-L-glutamate  (cytosol)
   Genes: WP_030282212.1

6. Ornithine carbamoyltransferase, EC 2.1.3.3
   Carbamoyl phosphate + L Ornithine <-> L-Citrulline + H+ + Phosphate  (cytosol)

7. Ornithine transaminase, EC 2.6.1.13
   2-Oxoglutarate + L Ornithine -> L-Glutamate + L-Glutamate 5-semialdehyde  (cytosol)
   Genes: WP_030285943.1

8. Sulfinoalanine decarboxylase, EC 4.1.1.15, 4.1.1.29
   L-Cysteate -> CO2 + Taurine  (cytosol)

9. Tryptophanase  L cysteine, EC 4.4.1.1, 4.4.1.28, 4.4.1.8
   L-Cysteine + H2O -> H+ + Hydrogen sulfide + Ammonium + Pyruvate  (cytosol)
   Genes: WP_078653975.1